One subsystem of AGORA2 Fusobacterium periodonticum ATCC 33693, a genome-scale metabolic model of Fusobacterium periodonticum ATCC 33693, version 2.01: 7 reactions and 7 genes.

reaction | equation | compartment | EC | gene rule | PMID
2,2-iminodipropanoate:NAD+ oxidoreductase (L-alanine-forming) | Alanopine + Water + Nicotinamide adenine dinucleotide ⇌ L-alanine + proton + Nicotinamide adenine dinucleotide - reduced + Pyruvate | cytosol | - | metF [WP_005974394.1] | -
2,3-diaminopropanoate ammonia-lyase | 2,3-diaminopropionate + Water ⇌ 2 Ammonium + Pyruvate | cytosol | - | ilvA [WP_005973586.1] or ilvA [WP_005973097.1] | -
N-(D-1-carboxyethyl)-beta-alanine:NAD+ oxidoreductase(beta-alanine-forming) | beta-Alanopine + Water + Nicotinamide adenine dinucleotide ⇌ beta-alanine + proton + Nicotinamide adenine dinucleotide - reduced + Pyruvate | cytosol | - | FUSPEROL_RS06160 | -
N-Acetyl-beta-alanine amidohydrolase | Water + N-Acetyl-beta-alanine ⇌ Acetate + beta-alanine | cytosol | - | nagA [FUSPEROL_RS09060] or nagA [WP_005974369.1] | -
Aminobutyraldehyde Dehydrogenase | 4-Aminobutanal + Water + Nicotinamide adenine dinucleotide → 4-Aminobutanoate + 2 proton + Nicotinamide adenine dinucleotide - reduced | cytosol | 1.2.1.-, 1.2.1.19, 1.2.1.3 | FUSPEROL_RS02250 [WP_039984136.1] or (asd [FUSPEROL_RS06395] or WP_039984556.1) | -
4-Aminobutyraldehyde:nad[c]+ oxidoreductase | 4-Aminobutanal + Water + Nicotinamide adenine dinucleotide phosphate ⇌ 4-Aminobutanoate + 2 proton + Nicotinamide adenine dinucleotide phosphate - reduced | cytosol | 1.2.1.3 | FUSPEROL_RS02250 [WP_039984136.1] | -
Beta-Aminopropion Aldehyde:NAD+ Oxidoreductase | beta-Aminopropion aldehyde + Water + Nicotinamide adenine dinucleotide → beta-alanine + 2 proton + Nicotinamide adenine dinucleotide - reduced | cytosol | - | FUSPEROL_RS02250 [WP_039984136.1] | -

Subsystem: Beta-alanine metabolism